# Ubiquinone and other terpenoid-quinone biosynthesis - Flavobacterium sediminilitoris
KEGG pathway fsd00130
Organism: Flavobacterium sediminilitoris (Prokaryotes > Bacteria > Bacteroidota > Flavobacterium)
Projected from a reference pathway through KEGG orthologs, so not all of it need apply to this organism.
Class: Metabolism > Metabolism of cofactors and vitamins

[Menaquinone biosynthesis, chorismate (+ polyprenyl-PP) => menaquinol (module M00116, partly present)]
1. Chorismate <=> Isochorismate (R01717, EC 5.4.4.2). Catalysed by isochorismate synthase: LXD69_13080.
2. Isochorismate => 2-Succinyl-5-enolpyruvyl-6-hydroxy-3-cyclohexene-1-carboxylate. Isochorismate + 2-Oxoglutarate <=> 2-Succinyl-5-enolpyruvyl-6-hydroxy-3-cyclohexene-1-carboxylate + CO2 (R08165, EC 2.2.1.9). Catalysed by 2-succinyl-5-enolpyruvyl-6-hydroxy-3-cyclohexene-1-carboxylate synthase: menD (LXD69_01435).
3. 2-Succinyl-5-enolpyruvyl-6-hydroxy-3-cyclohexene-1-carboxylate => (1R,6R)-6-Hydroxy-2-succinylcyclohexa-2,4-diene-1-carboxylate. Reaction R08166. No gene is listed for this step.
4. (1R,6R)-6-Hydroxy-2-succinylcyclohexa-2,4-diene-1-carboxylate => 2-Succinylbenzoate. 2-Succinylbenzoate + H2O <=> (1R,6R)-6-Hydroxy-2-succinylcyclohexa-2,4-diene-1-carboxylate (R04031, EC 4.2.1.113). Catalysed by o-succinylbenzoate synthase: LXD69_12760.
5. 2-Succinylbenzoate => 2-Succinylbenzoyl-CoA. ATP + 2-Succinylbenzoate + CoA <=> AMP + Diphosphate + 2-Succinylbenzoyl-CoA (R04030, EC 6.2.1.26). Catalysed by o-succinylbenzoate---CoA ligase: LXD69_11455.
6. 2-Succinylbenzoyl-CoA <=> 1,4-Dihydroxy-2-naphthoyl-CoA. 2-Succinylbenzoyl-CoA <=> 1,4-Dihydroxy-2-naphthoyl-CoA + H2O (R07263, EC 4.1.3.36). Catalysed by naphthoate synthase: LXD69_12735.
7. 1,4-Dihydroxy-2-naphthoyl-CoA => 1,4-Dihydroxy-2-naphthoate. 1,4-Dihydroxy-2-naphthoyl-CoA + H2O <=> 1,4-Dihydroxy-2-naphthoate + CoA (R07262, EC 3.1.2.28). Catalysed by 1,4-dihydroxy-2-naphthoyl-CoA hydrolase: LXD69_13075.
8. 1,4-Dihydroxy-2-naphthoate + all-trans-Polyprenyl diphosphate => Demethylmenaquinol. all-trans-Polyprenyl diphosphate + 1,4-Dihydroxy-2-naphthoate <=> Demethylmenaquinol + Diphosphate + CO2 (R10757, EC 2.5.1.74). Catalysed by 1,4-dihydroxy-2-naphthoate polyprenyltransferase: menA (LXD69_12750).
9. Demethylmenaquinol => Menaquinol. Demethylmenaquinol + S-Adenosyl-L-methionine <=> Menaquinol + S-Adenosyl-L-homocysteine (R09736, EC 2.1.1.163). Catalysed by demethylmenaquinone methyltransferase / 2-methoxy-6-polyprenyl-1,4-benzoquinol methylase: ubiE (LXD69_08035).

[Further reactions]
  2-Methoxy-6-all-trans-polyprenyl-1,4-benzoquinol => 5-Methoxy-2-methyl-3-(all-trans-polyprenyl)benzene-1,4-diol. S-Adenosyl-L-methionine + 2-Methoxy-6-all-trans-polyprenyl-1,4-benzoquinol <=> S-Adenosyl-L-homocysteine + 5-Methoxy-2-methyl-3-(all-trans-polyprenyl)benzene-1,4-diol (R09737, EC 2.1.1.201). Catalysed by demethylmenaquinone methyltransferase / 2-methoxy-6-polyprenyl-1,4-benzoquinol methylase: ubiE.
  Phylloquinone => Phylloquinol. Phylloquinone + NADH + H+ <=> Phylloquinol + NAD+ (R03816, EC 1.6.5.2). Catalysed by NAD(P)H dehydrogenase (quinone): LXD69_06770.
  Menaquinone => Menaquinol. Menaquinone + H+ + NADH <=> Menaquinol + NAD+ (R02964, EC 1.6.5.2). Catalysed by NAD(P)H dehydrogenase (quinone): LXD69_06770.
  3-(4-Hydroxyphenyl)pyruvate => Homogentisate. 3-(4-Hydroxyphenyl)pyruvate + Oxygen <=> Homogentisate + CO2 (R02521, EC 1.13.11.27). Catalysed by 4-hydroxyphenylpyruvate dioxygenase: hppD (LXD69_05970).
  4-Hydroxybenzoyl-CoA => 4-Hydroxybenzoate. 4-Hydroxybenzoyl-CoA + H2O <=> 4-Hydroxybenzoate + CoA (R01301, EC 3.1.2.23). Catalysed by 4-hydroxybenzoyl-CoA thioesterase: LXD69_15385.
  2-Polyprenyl-6-methoxy-1,4-benzoquinone + S-Adenosyl-L-methionine <=> 2-Polyprenyl-3-methyl-6-methoxy-1,4-benzoquinone + S-Adenosyl-L-homocysteine (R08774). Catalysed by demethylmenaquinone methyltransferase / 2-methoxy-6-polyprenyl-1,4-benzoquinol methylase: ubiE.
